One subsystem of EMBL GEMs Actinoplanes derwentensis DSM 43941, a genome-scale metabolic model of Actinoplanes derwentensis DSM 43941: 11 reactions and 7 genes.
The model file names no subsystems; reactions are grouped by the subsystem or pathway that their identifiers have in BiGG, VMH, KEGG or MetaCyc, so a group may be only a fragment of its pathway.

- NAD+ + 3-Hydroxypimelyl-CoA <=> H+ + NADH + 3-Oxopimeloyl-CoA in the cytosol. 3-hydroxypimeloyl-CoA dehydrogenase (EC 1.1.1.35), encoded by WP_092553153.1.
- CoA + 3-Oxopimeloyl-CoA <=> Acetyl-CoA + 5 H+ + Glutaryl-CoA in the cytosol. Oxopimelylcoa:glutarylcoa acyltransferase (EC 2.3.1.16), encoded by WP_092545225.1.
- CoA + 4 H+ + O-Succinylbenzoyl-CoA <=> Succinyl-CoA + Benzoyl-CoA in the cytosol. Benzoylsuccinyl-CoA thiolase, no gene assigned.
- 6 H+ [periplasm] + Benzoyl-CoA [cytosol] + Ferredoxin (reduced form 4:2) [cytosol] <=> 4 H+ [cytosol] + Cyclohexa-1,5-dienecarbonyl-CoA [cytosol] + Ferredoxin (oxidized form 4:2) [cytosol]. BenzoylCoA reductase (Ech associated, periplasm) 6 protons, no gene assigned.
- H2O + Cyclohexa-1,5-dienecarbonyl-CoA <=> 6-Hydroxycyclohex-1-ene-1-carboxyl-CoA in the cytosol. Cyclohexa-1,5-dienecarbonyl-CoA hydro-lyase (EC 4.2.1.100), no gene assigned.
- NAD+ + 6-Hydroxycyclohex-1-ene-1-carboxyl-CoA <=> 5 H+ + NADH + 6-oxocyclohex-1-ene-1-carboxyl-CoA in the cytosol. 6-hydroxycyclohex-1-ene-1-carbonyl CoA dehydrogenase (EC 1.1.1.368), encoded by WP_092557386.1.
- 4 H+ + Succinyl-CoA + Benzoate <=> Succinate + Benzoyl-CoA in the cytosol. Succinyl:benzoate CoA transferase, encoded by WP_092553849.1.
- 4-Hydroxybenzoate + Succinyl-CoA <=> Succinate + 4 hydroxybenoyl CoA in the cytosol. Succinyl:4-hydroxybenzoate CoA transferase, encoded by WP_092553849.1.
- NAD+ + Benzyl alcohol <=> H+ + NADH + Benzaldehyde in the cytosol. Benzyl alcohol dehydrogenase (EC 1.1.1.90), encoded by WP_092542146.1 or WP_092555613.1.
- H2O + NAD+ + Benzaldehyde => 2 H+ + NADH + Benzoate in the cytosol. Benzaldehyde dehydrogenase (EC 1.2.1.29), encoded by WP_092556315.1.
- 3-Hydroxypimelyl-CoA => 4 H+ + 2 H2O + 6-oxocyclohex-1-ene-1-carboxyl-CoA in the cytosol. 6-oxo-cyclohex-1-ene-carbonyl-CoA hydrolase (EC 3.7.1.21), no gene assigned.

Subsystem: Aromatic Compound degradation